Organism: Brucella cytisi. Proteins placed by automatic annotation (unreviewed entries).

Sub-pathway: 5-phospho-alpha-D-ribose 1-diphosphate from D-ribose 5-phosphate (route I)
Step 1 of 1: ribose-phosphate diphosphokinase (EC 2.7.6.1). Genes: prs (BLA27_21545, A0A1J6HTC5)
  D-ribose 5-phosphate + ATP = 5-phospho-alpha-D-ribose 1-diphosphate + AMP + H(+) [RHEA:15609]

Sub-pathway: 5-phospho-alpha-D-ribose 1-diphosphate from D-ribose 5-phosphate (route II)
Step 3 of 3: ribose 1,5-bisphosphate phosphokinase (EC 2.7.4.23). Genes: phnN (BLA27_17430, A0A1J6IB98)
  alpha-D-ribose 1,5-bisphosphate + ATP = 5-phospho-alpha-D-ribose 1-diphosphate + ADP [RHEA:20109]

Pathway: 5-phospho-alpha-D-ribose 1-diphosphate biosynthesis (metabolic intermediate biosynthesis) in Brucella cytisi.
